N-acetylneuraminate degradation in Paenibacillus stellifer

Class: Amino-sugar metabolism. Proteins placed by automatic annotation (unreviewed entries).

Sub-pathway: D-fructose 6-phosphate from N-acetylneuraminate
Step 5 of 5: glucosamine-6-phosphate deaminase (EC 3.5.99.6). Genes: nagB (PSTEL_21145, A0A089N8W5)
  alpha-D-glucosamine 6-phosphate + H2O = beta-D-fructose 6-phosphate + NH4(+) [RHEA:12172]
